Pathway: Bacterial chemotaxis - Marinibacterium sp. SX1
KEGG pathway masx02030
Organism: Marinibacterium sp. SX1 (Prokaryotes > Bacteria > Alphaproteobacteria > Marinibacterium)
Derived from the reference map by orthology, which does not show that the pathway is active here.
Only part of this genome's gene assignments is listed here.
Class: Cellular Processes > Cell motility

Chemotaxis is the process by which cells sense chemical gradients in their environment and then move towards more favorable conditions. In chemotaxis, events at the receptors control autophosphorylation of the CheA histidine kinase, and the phosphohistidine is the substrate for the response regulator CheY, which catalyzes the transfer of the phosphoryl group to a conserved aspartate. The resulting CheY-P can interact with the switch mechanism in the motor. This interaction causes a change in behavior, such as in direction or speed of rotation of flagella.

Genes:
motA (ACK3BB_02905): chemotaxis protein MotA [K02556]
